Alpha-ribazole biosynthesis in Saccharopolyspora hordei

Class: Nucleoside biosynthesis. Proteins placed by automatic annotation (unreviewed entries).

Sub-pathway: alpha-ribazole from 5,6-dimethylbenzimidazole
Step 1 of 2: nicotinate-nucleotide--dimethylbenzimidazole phosphoribosyltransferase (EC 2.4.2.21). Genes: cobT (HNR68_004528, A0A853ATC8)
  5,6-dimethylbenzimidazole + nicotinate beta-D-ribonucleotide = alpha-ribazole 5'-phosphate + nicotinate + H(+) [RHEA:11196]
